Organism: Gordonia sputi NBRC 100414. Proteins placed by automatic annotation (unreviewed entries).

Sub-pathway: D-glyceraldehyde 3-phosphate and acetaldehyde from 2-deoxy-alpha-D-ribose 1-phosphate
Step 2 of 2: deoxyribose-phosphate aldolase (EC 4.1.2.4). Genes: deoC (GOSPT_142_00170, H5U7E8)
  2-deoxy-D-ribose 5-phosphate = D-glyceraldehyde 3-phosphate + acetaldehyde [RHEA:12821]

Pathway: 2-deoxy-D-ribose 1-phosphate degradation (carbohydrate degradation) in Gordonia sputi NBRC 100414.
